Organism: Macaca mulatta

Ligands in cell-cell communication lists:
1. MMRN2: listed by ConnectomeDB2025; inferred from the human pair; PMID 28671670

Receptor: CLEC14A